A KEGG organism pathway
Organism: Henningerozyma blattae (Eukaryotes > Fungi > Ascomycetes > Saccharomycetes)
The steps and any description are KEGG's general ones. This genome's genes are matched to them by orthology.

Reaction sequence 1
Step 1: L-Ornithine <=> L-Glutamate 5-semialdehyde. L-Ornithine + 2-Oxoglutarate <=> L-Glutamate 5-semialdehyde + L-Glutamate (R00667, EC 2.6.1.13). Catalysed by ornithine--oxo-acid transaminase: TBLA0G02160 (TBLA_0G02160).
Step 2: L-Glutamate 5-semialdehyde <=> (S)-1-Pyrroline-5-carboxylate. L-Glutamate 5-semialdehyde <=> (S)-1-Pyrroline-5-carboxylate + H2O (R03314). Non-enzymatic.
Step 3: (S)-1-Pyrroline-5-carboxylate <=> L-Proline. L-Proline + NAD+ <=> (S)-1-Pyrroline-5-carboxylate + NADH + H+ (R01248, EC 1.5.1.2). Catalysed by pyrroline-5-carboxylate reductase: TBLA0F02890 (TBLA_0F02890). Alternatively: L-Proline + NADP+ <=> (S)-1-Pyrroline-5-carboxylate + NADPH + H+ (R01251, EC 1.5.1.2). Catalysed by pyrroline-5-carboxylate reductase: TBLA0F02890.
Step 4: L-Proline => (S)-1-Pyrroline-5-carboxylate. L-Proline + Quinone <=> (S)-1-Pyrroline-5-carboxylate + Hydroquinone (R01253, EC 1.5.5.2). Catalysed by proline dehydrogenase: TBLA0H01140 (TBLA_0H01140).

Reaction sequence 2
Step 1: L-Glutamate => L-Glutamyl 5-phosphate. ATP + L-Glutamate <=> ADP + L-Glutamyl 5-phosphate (R00239, EC 2.7.2.11). Catalysed by glutamate 5-kinase: TBLA0A02920 (TBLA_0A02920).
Step 2: L-Glutamyl 5-phosphate => L-Glutamate 5-semialdehyde. L-Glutamate 5-semialdehyde + Orthophosphate + NADP+ <=> L-Glutamyl 5-phosphate + NADPH + H+ (R03313, EC 1.2.1.41). Catalysed by glutamate-5-semialdehyde dehydrogenase: TBLA0E02380 (TBLA_0E02380).
Step 3: L-Glutamate 5-semialdehyde <=> (S)-1-Pyrroline-5-carboxylate. L-Glutamate 5-semialdehyde <=> (S)-1-Pyrroline-5-carboxylate + H2O (R03314). Non-enzymatic.
Step 4: (S)-1-Pyrroline-5-carboxylate <=> L-Proline. Reaction R01251 (TBLA0F02890), as in step 3 of reaction sequence 1.

Reaction sequence 3
Step 1: L-Arginine => L-Ornithine. L-Arginine + H2O <=> L-Ornithine + Urea (R00551, EC 3.5.3.1). Catalysed by arginase: TBLA0B04280 (TBLA_0B04280).
Step 2: L-Ornithine => Putrescine. L-Ornithine <=> Putrescine + CO2 (R00670, EC 4.1.1.17). Catalysed by ornithine decarboxylase: TBLA0F01240 (TBLA_0F01240).

Reaction sequence 4 (genes listed for only part of it)
Step 1: L-Arginine => Agmatine. Reaction R00566. No gene is listed for this step.
Step 2: Agmatine => Putrescine. Reaction R01157. No gene is listed for this step.
Step 3: New starting compound: S-Adenosyl-L-methionine => S-Adenosylmethioninamine. S-Adenosyl-L-methionine + H+ <=> S-Adenosylmethioninamine + CO2 (R00178, EC 4.1.1.50). Catalysed by S-adenosylmethionine decarboxylase: TBLA0B02710 (TBLA_0B02710).
Step 4: S-Adenosylmethioninamine + Putrescine => Spermidine. S-Adenosylmethioninamine + Putrescine <=> 5'-Methylthioadenosine + Spermidine (R01920, EC 2.5.1.16). Catalysed by spermidine synthase: TBLA0H01540 (TBLA_0H01540).

Further reactions
* N4-Acetylaminobutanal => 4-Acetamidobutanoate. N4-Acetylaminobutanal + NAD+ + H2O <=> 4-Acetamidobutanoate + NADH + H+ (R05050, EC 1.2.1.3). Catalysed by aldehyde dehydrogenase (NAD+): TBLA0F01820 (TBLA_0F01820), TBLA0I00650 (TBLA_0I00650).
* L-Glutamate 5-semialdehyde => L-Glutamate. L-Glutamate 5-semialdehyde + NADP+ + H2O <=> L-Glutamate + NADPH + H+ (R13148, EC 1.2.1.88). Catalysed by 1-pyrroline-5-carboxylate dehydrogenase: TBLA0C03290 (TBLA_0C03290).
* 4-Aminobutyraldehyde => 4-Aminobutanoate. 4-Aminobutyraldehyde + NADP+ + H2O <=> 4-Aminobutanoate + NADPH + H+ (R01986, EC 1.2.1.3). Catalysed by aldehyde dehydrogenase (NAD+): TBLA0F01820, TBLA0I00650.
* 4-Aminobutyraldehyde => 4-Aminobutanoate. 4-Aminobutyraldehyde + NAD+ + H2O <=> 4-Aminobutanoate + NADH + H+ (R02549, EC 1.2.1.3). Catalysed by aldehyde dehydrogenase (NAD+): TBLA0F01820, TBLA0I00650.
* S-Adenosylmethioninamine + Spermidine => Spermine. S-Adenosylmethioninamine + Spermidine <=> 5'-Methylthioadenosine + Spermine (R02869, EC 2.5.1.22). Catalysed by spermine synthase: TBLA0A04140 (TBLA_0A04140).
* Creatinine => N-Methylhydantoin. Creatinine + H2O <=> N-Methylhydantoin + Ammonia (R02922, EC 3.5.4.21). Catalysed by cytosine/creatinine deaminase: TBLA0A06610 (TBLA_0A06610).
* L-Glutamate 5-semialdehyde => L-Glutamate. L-Glutamate 5-semialdehyde + NAD+ + H2O <=> L-Glutamate + NADH + H+ (R00245, EC 1.2.1.88). Catalysed by 1-pyrroline-5-carboxylate dehydrogenase: TBLA0C03290.
* (S)-1-Pyrroline-5-carboxylate => L-Glutamate. (S)-1-Pyrroline-5-carboxylate + NAD+ + 2 H2O <=> L-Glutamate + NADH + H+ (R00707, EC 1.2.1.88). Catalysed by 1-pyrroline-5-carboxylate dehydrogenase: TBLA0C03290.
* L-1-Pyrroline-3-hydroxy-5-carboxylate => Hydroxyproline. Hydroxyproline + NAD+ <=> L-1-Pyrroline-3-hydroxy-5-carboxylate + NADH + H+ (R03291, EC 1.5.1.2). Catalysed by pyrroline-5-carboxylate reductase: TBLA0F02890.
* L-1-Pyrroline-3-hydroxy-5-carboxylate => Hydroxyproline. Hydroxyproline + NADP+ <=> L-1-Pyrroline-3-hydroxy-5-carboxylate + NADPH + H+ (R03293, EC 1.5.1.2). Catalysed by pyrroline-5-carboxylate reductase: TBLA0F02890.
* L-4-Hydroxyglutamate semialdehyde => L-erythro-4-Hydroxyglutamate. L-erythro-4-Hydroxyglutamate + NADH + H+ <=> L-4-Hydroxyglutamate semialdehyde + NAD+ + H2O (R05051, EC 1.2.1.88). Catalysed by 1-pyrroline-5-carboxylate dehydrogenase: TBLA0C03290.
* L-erythro-4-Hydroxyglutamate => (4R)-4-Hydroxy-2-oxoglutarate. L-erythro-4-Hydroxyglutamate + 2-Oxoglutarate <=> (4R)-4-Hydroxy-2-oxoglutarate + L-Glutamate (R05052, EC 2.6.1.1). Catalysed by aspartate aminotransferase, cytoplasmic: TBLA0B09330 (TBLA_0B09330); aspartate aminotransferase, mitochondrial: TBLA0I01180 (TBLA_0I01180).
* L-1-Pyrroline-3-hydroxy-5-carboxylate => L-erythro-4-Hydroxyglutamate. L-1-Pyrroline-3-hydroxy-5-carboxylate + NAD+ + 2 H2O <=> L-erythro-4-Hydroxyglutamate + NADH + H+ (R04444, EC 1.2.1.88). Catalysed by 1-pyrroline-5-carboxylate dehydrogenase: TBLA0C03290.
* L-1-Pyrroline-3-hydroxy-5-carboxylate => L-erythro-4-Hydroxyglutamate. L-1-Pyrroline-3-hydroxy-5-carboxylate + NADP+ + 2 H2O <=> L-erythro-4-Hydroxyglutamate + NADPH + H+ (R04445, EC 1.2.1.88). Catalysed by 1-pyrroline-5-carboxylate dehydrogenase: TBLA0C03290.

The pathway described above: Arginine and proline metabolism - Henningerozyma blattae
KEGG pathway tbl00330
Class: Metabolism > Amino acid metabolism

Modules complete in this genome
* Polyamine biosynthesis, arginine => ornithine => putrescine (M00134)
* Proline biosynthesis, glutamate => proline (M00015)
* Proline degradation, proline => glutamate (M00970)
* Proline metabolism (M00972)
